Proteasomal Pup-dependent pathway in Mycobacterium szulgai

Class: Protein degradation. Proteins placed by automatic annotation (unreviewed entries).

Other members. Genes: AWC27_00140 (A0A1X2EGT2), prcA (AWC27_00155, A0A1X2EGT8), pafA (AWC27_00160, A0A1X2EGV9), prcB (AWC27_00150, A0A1X2EGZ7), pup (AWC27_00145, A0A1X2EH64)
